Organism: Pygoscelis adeliae. Proteins placed by automatic annotation (unreviewed entries).

Sub-pathway: L-glutamate 5-semialdehyde from L-glutamate
Step 2 of 2: glutamate-5-semialdehyde dehydrogenase (EC 1.2.1.41); glutamate 5-kinase (EC 2.7.2.11). Genes: AS28_09652 (A0A093RBK4)
  L-glutamate 5-semialdehyde + phosphate + NADP(+) = L-glutamyl 5-phosphate + NADPH + H(+) [RHEA:19541]
  L-glutamate + ATP = L-glutamyl 5-phosphate + ADP [RHEA:14877]

Sub-pathway: L-glutamate 5-semialdehyde from L-ornithine
Step 1 of 1: ornithine aminotransferase (EC 2.6.1.13). Genes: AS28_09698 (A0A093P2E7)
  a 2-oxocarboxylate + L-ornithine = L-glutamate 5-semialdehyde + an L-alpha-amino acid [RHEA:13877]
  L-ornithine + 2-oxoglutarate = L-glutamate 5-semialdehyde + L-glutamate [RHEA:25160]

Sub-pathway: L-proline from L-glutamate 5-semialdehyde
Step 1 of 1: pyrroline-5-carboxylate reductase (EC 1.5.1.2). Genes: AS28_10797 (A0A093R8W6)
  L-proline + NADP(+) = (S)-1-pyrroline-5-carboxylate + NADPH + 2 H(+) [RHEA:14109]
  L-proline + NAD(+) = (S)-1-pyrroline-5-carboxylate + NADH + 2 H(+) [RHEA:14105]

Pathway: L-proline biosynthesis (amino-acid biosynthesis) in Pygoscelis adeliae.
